GMP biosynthesis in Streptomyces radiopugnans

Class: Purine metabolism. Proteins placed by automatic annotation (unreviewed entries).

Sub-pathway: GMP from XMP (L-Gln route)
Step 1 of 1: GMP synthase (glutamine-hydrolyzing) (EC 6.3.5.2). Genes: guaA (SAMN05216481_1124, A0A1H9HSZ2)
  XMP + L-glutamine + ATP + H2O = GMP + L-glutamate + AMP + diphosphate + 2 H(+) [RHEA:11680]
